Cytoskeleton organisation > plastid movement > actin stability factor (PMI1)
Zoysia japonica ssp. nagirizaki, MapMan bin assignment (PLAZA 5.0)

Identifier: 20.5.4
Parent bin: Cytoskeleton organisation > plastid movement

Genes assigned to this bin (3):
- Zjn_sc00018.1.g00540.1.am.mk
- Zjn_sc00041.1.g02120.1.sm.mk
- Zjn_sc00102.1.g00990.1.am.mk
